Organism: Gloeothece citriformis PCC 7424. Proteins placed by automatic annotation (unreviewed entries).

Member: UDP-glucose 4-epimerase (EC 5.1.3.2). Genes: PCC7424_4242 (B7K6R3)
  UDP-alpha-D-glucose = UDP-alpha-D-galactose [RHEA:22168]
Other members. Genes: PCC7424_0267 (B7KAR3)

Pathway: galactose metabolism (carbohydrate metabolism) in Gloeothece citriformis PCC 7424.
